Clusters of the STRING functional association network
Organism: Nicotiana tabacum

U6 snRNP, and Sm-like protein Lsm1: LOC107762847, LOC107763411, LOC107769305, LOC107781164, LOC107781593, LOC107782221, LOC107794682, LOC107795504, LOC107805614, LOC107810089, LOC107815656, LOC107815981, LOC107822166, LOC107824597
U6 snRNP, and Sm-like protein Lsm1: LOC107762847, LOC107763411, LOC107781164, LOC107794682, LOC107795504, LOC107815656, LOC107815981, LOC107824597
Mixed, incl. m7G(5)pppN diphosphatase activity, and Pyridoxamine 5-phosphate oxidase, conserved site: LOC107772717, LOC107792090, LOC107806353, LOC107808596, LOC107814109
FDF domain, and AP2/ERF domain: LOC107759307, LOC107762738, LOC107772447, LOC107773273, LOC107776399, LOC107784884, LOC107791381, LOC107797978, LOC107802191, LOC107807378, LOC107816670, LOC107824532
Scd6-like Sm domain: LOC107759307, LOC107762738, LOC107772447, LOC107773273, LOC107791381, LOC107802191, LOC107824532
Mixed, incl. LsmAD domain, and PABP, RNA recognition motif 1: LOC107759676, LOC107761991, LOC107762362, LOC107764607, LOC107778042, LOC107780674, LOC107785908, LOC107799444, LOC107806820, LOC107807539, LOC107811063, LOC107811774, LOC107813901, LOC107814429, LOC107815829, ERF4, ERF3
AD domain, and LsmAD domain: LOC107762362, LOC107764607, LOC107811063, LOC107813901, LOC107815829
Mixed, incl. PABP, RNA recognition motif 1, and Ubl conjugation: LOC107759676, LOC107761991, LOC107778042, LOC107814429, ERF4, ERF3
CCR4-NOT complex: Caf1, LOC107759403, LOC107759860, LOC107760653, LOC107761103, LOC107761776, LOC107762420, LOC107764263, LOC107765290, LOC107767310, LOC107767333, LOC107769964, LOC107771307, LOC107772630, LOC107773111, LOC107773406, LOC107774625, LOC107777079, LOC107778760, LOC107782419, LOC107782627, LOC107783919, LOC107787317, LOC107788970, LOC107789042, LOC107789049, LOC107789699, LOC107790798, LOC107791406, LOC107791405, LOC107796040, LOC107802598, LOC107804987, LOC107807908, LOC107808741, LOC107811393, LOC107813209, LOC107813402, LOC107815219, LOC107815802, LOC107818443, LOC107819159, LOC107819772, LOC107820211, LOC107820585, LOC107821172, LOC107821839, LOC107822036, LOC107822861, LOC107824318, LOC107824709, LOC107824757, LOC107825435, LOC107826326, LOC107826913, LOC107827116, LOC107827744, LOC107828869
CCR4-NOT complex: Caf1, LOC107759403, LOC107759860, LOC107760653, LOC107761103, LOC107761776, LOC107762420, LOC107764263, LOC107765290, LOC107767310, LOC107767333, LOC107769964, LOC107771307, LOC107772630, LOC107773111, LOC107773406, LOC107774625, LOC107777079, LOC107778760, LOC107782419, LOC107782627, LOC107787317, LOC107788970, LOC107789042, LOC107789049, LOC107791406, LOC107791405, LOC107796040, LOC107802598, LOC107804987, LOC107807908, LOC107808741, LOC107811393, LOC107813209, LOC107813402, LOC107815219, LOC107815802, LOC107818443, LOC107819159, LOC107819772, LOC107820211, LOC107820585, LOC107821172, LOC107821839, LOC107822036, LOC107822861, LOC107824709, LOC107824757, LOC107826326, LOC107826913, LOC107827116, LOC107827744, LOC107828869
CCR4-NOT complex: LOC107759403, LOC107760653, LOC107761103, LOC107761776, LOC107762420, LOC107764263, LOC107765290, LOC107767310, LOC107767333, LOC107769964, LOC107771307, LOC107772630, LOC107773111, LOC107773406, LOC107774625, LOC107777079, LOC107778760, LOC107782419, LOC107782627, LOC107787317, LOC107788970, LOC107789042, LOC107789049, LOC107791406, LOC107791405, LOC107796040, LOC107802598, LOC107804987, LOC107807908, LOC107808741, LOC107813209, LOC107813402, LOC107815219, LOC107815802, LOC107818443, LOC107819159, LOC107819772, LOC107820211, LOC107820585, LOC107821839, LOC107822036, LOC107822861, LOC107824709, LOC107824757, LOC107826913, LOC107827116, LOC107827744, LOC107828869
CCR4-NOT complex: LOC107759403, LOC107761103, LOC107762420, LOC107764263, LOC107767333, LOC107769964, LOC107771307, LOC107773111, LOC107773406, LOC107774625, LOC107777079, LOC107778760, LOC107782419, LOC107782627, LOC107787317, LOC107788970, LOC107789049, LOC107791406, LOC107791405, LOC107796040, LOC107802598, LOC107804987, LOC107807908, LOC107808741, LOC107813209, LOC107813402, LOC107815219, LOC107815802, LOC107818443, LOC107819159, LOC107819772, LOC107820211, LOC107820585, LOC107821839, LOC107822036, LOC107822861, LOC107824709, LOC107824757, LOC107826913, LOC107827116, LOC107827744, LOC107828869
CCR4-NOT complex: LOC107759403, LOC107761103, LOC107762420, LOC107767333, LOC107769964, LOC107771307, LOC107773111, LOC107773406, LOC107774625, LOC107777079, LOC107778760, LOC107782419, LOC107787317, LOC107788970, LOC107789049, LOC107791406, LOC107791405, LOC107796040, LOC107802598, LOC107804987, LOC107807908, LOC107808741, LOC107813209, LOC107813402, LOC107815802, LOC107818443, LOC107819159, LOC107820211, LOC107820585, LOC107821839, LOC107822036, LOC107822861, LOC107824709, LOC107824757, LOC107826913, LOC107827744, LOC107828869
CCR4-NOT complex: LOC107759403, LOC107761103, LOC107769964, LOC107771307, LOC107773111, LOC107774625, LOC107777079, LOC107778760, LOC107782419, LOC107787317, LOC107791406, LOC107791405, LOC107796040, LOC107802598, LOC107804987, LOC107807908, LOC107808741, LOC107813209, LOC107813402, LOC107815802, LOC107818443, LOC107819159, LOC107820211, LOC107820585, LOC107821839, LOC107822036, LOC107822861, LOC107824709, LOC107824757, LOC107826913, LOC107827744
CCR4-NOT complex: LOC107761103, LOC107769964, LOC107771307, LOC107773111, LOC107774625, LOC107777079, LOC107778760, LOC107791406, LOC107791405, LOC107796040, LOC107802598, LOC107804987, LOC107808741, LOC107813402, LOC107815802, LOC107818443, LOC107819159, LOC107820211, LOC107820585, LOC107821839, LOC107822036, LOC107822861, LOC107824757, LOC107826913, LOC107827744
CCR4-NOT complex: LOC107761103, LOC107769964, LOC107771307, LOC107773111, LOC107774625, LOC107777079, LOC107778760, LOC107791405, LOC107796040, LOC107802598, LOC107804987, LOC107813402, LOC107815802, LOC107820211, LOC107820585, LOC107822036, LOC107822861, LOC107824757, LOC107826913, LOC107827744
CCR4-NOT complex: LOC107769964, LOC107773111, LOC107774625, LOC107777079, LOC107778760, LOC107791405, LOC107796040, LOC107802598, LOC107804987, LOC107813402, LOC107815802, LOC107820585, LOC107822861, LOC107824757, LOC107827744
Mixed, incl. CCR4-Not complex component, Not1, and CCR4-NOT transcription complex subunit 10: LOC107769964, LOC107773111, LOC107778760, LOC107796040, LOC107802598, LOC107804987, LOC107815802, LOC107820585, LOC107824757, LOC107827744
Mixed, incl. CCR4-Not complex component, Not1, and CCR4-NOT transcription complex subunit 10: LOC107778760, LOC107796040, LOC107802598, LOC107824757, LOC107827744
Mixed, incl. CCR4-Not complex component, Not1, and CCR4-NOT transcription complex subunit 10: LOC107769964, LOC107773111, LOC107804987, LOC107815802, LOC107820585
Not2/Not3/Not5, and zf-MYND-like zinc finger, mRNA-binding: LOC107761103, LOC107771307, LOC107820211, LOC107822036, LOC107826913
Pumilio-like repeats: LOC107788437, LOC107796153, LOC107798559, LOC107807864, LOC107825154, LOC107828664
RNA-binding protein ZFP36-like, and Zinc finger: LOC107760331, LOC107760809, LOC107761274, LOC107762437, LOC107765608, LOC107769987, LOC107771839, LOC107778143, LOC107779144, LOC107779350, LOC107782654, LOC107783171, LOC107792817, LOC107792846, LOC107793213, LOC107793778, LOC107798905, LOC107799547, LOC107802736, LOC107807167, LOC107814313, LOC107820598, LOC107828626
RNA-binding protein ZFP36-like: LOC107760331, LOC107760809, LOC107762437, LOC107779144, LOC107779350, LOC107782654, LOC107783171, LOC107792846, LOC107793213, LOC107814313
RNA-binding protein ZFP36-like, and Cell fate determination: LOC107760331, LOC107779144, LOC107782654, LOC107792846, LOC107814313
RNA-binding protein ZFP36-like, and Zinc finger: LOC107761274, LOC107765608, LOC107769987, LOC107771839, LOC107778143, LOC107792817, LOC107798905, LOC107799547, LOC107820598, LOC107828626
RNA-binding protein ZFP36-like, and 14-3-3 protein, conserved site: LOC107778143, LOC107792817, LOC107798905, LOC107820598, LOC107828626
Thiamine metabolic process, and Vitamin B6 metabolism: psi14B, LOC107759856, LOC107760107, LOC107760555, LOC107761247, LOC107762103, LOC107764795, LOC107764848, LOC107766005, LOC107766563, LOC107767671, LOC107768004, LOC107768132, LOC107769831, LOC107769850, LOC107772238, LOC107778974, LOC107780413, LOC107781750, LOC107782237, LOC107782774, LOC107785105, LOC107787643, LOC107787854, LOC107788041, LOC107788774, LOC107790400, LOC107793750, LOC107794730, LOC107795066, LOC107797059, LOC107797028, LOC107798781, LOC107799284, LOC107800871, LOC107803471, LOC107805188, LOC107808981, LOC107809713, LOC107809976, LOC107810498, LOC107810859, LOC107811714, LOC107812204, LOC107817132, LOC107817826, LOC107819206, LOC107819695, LOC107819674, LOC107826837, LOC107830914, Pdx2, Pdx1-B
Thiamine metabolic process, and Vitamin B6 metabolism: psi14B, LOC107759856, LOC107760107, LOC107760555, LOC107761247, LOC107762103, LOC107764795, LOC107764848, LOC107766563, LOC107767671, LOC107768004, LOC107768132, LOC107769831, LOC107772238, LOC107778974, LOC107780413, LOC107781750, LOC107782237, LOC107782774, LOC107785105, LOC107787643, LOC107787854, LOC107788041, LOC107788774, LOC107790400, LOC107793750, LOC107794730, LOC107795066, LOC107797059, LOC107797028, LOC107798781, LOC107799284, LOC107803471, LOC107805188, LOC107808981, LOC107809976, LOC107810498, LOC107810859, LOC107812204, LOC107817132, LOC107817826, LOC107819206, LOC107819695, LOC107819674, LOC107826837, LOC107830914, Pdx2, Pdx1-B
Thiamine metabolic process: LOC107760555, LOC107762103, LOC107766563, LOC107767671, LOC107768004, LOC107772238, LOC107778974, LOC107782237, LOC107782774, LOC107787643, LOC107787854, LOC107788041, LOC107788774, LOC107794730, LOC107797059, LOC107797028, LOC107798781, LOC107799284, LOC107803471, LOC107809976, LOC107810498, LOC107817826, LOC107819674, LOC107830914
Thiamine biosynthetic process: LOC107760555, LOC107762103, LOC107766563, LOC107767671, LOC107768004, LOC107778974, LOC107782237, LOC107797059, LOC107797028, LOC107798781, LOC107799284, LOC107809976, LOC107810498, LOC107817826, LOC107819674
Thiamine biosynthetic process: LOC107760555, LOC107762103, LOC107767671, LOC107768004, LOC107782237, LOC107797028, LOC107799284, LOC107810498, LOC107817826, LOC107819674
ThiC/Bza, core domain, and Thiamine phosphate synthase: LOC107767671, LOC107782237, LOC107810498, LOC107817826, LOC107819674
Thiamine binding, and RsgA GTPase domain: LOC107787643, LOC107787854, LOC107788041, LOC107788774, LOC107803471
Vitamin B6 metabolic process, and Phosphatase PHOSPHO-type: psi14B, LOC107759856, LOC107760107, LOC107761247, LOC107764795, LOC107768132, LOC107769831, LOC107780413, LOC107781750, LOC107785105, LOC107790400, LOC107793750, LOC107795066, LOC107805188, LOC107808981, LOC107810859, LOC107817132, LOC107819695, LOC107826837, Pdx2, Pdx1-B
Vitamin B6 metabolic process: LOC107759856, LOC107760107, LOC107768132, LOC107769831, LOC107780413, LOC107781750, LOC107790400, LOC107793750, LOC107795066, LOC107805188, LOC107808981, LOC107810859, LOC107819695, LOC107826837, Pdx2, Pdx1-B
Pyridoxamine 5-phosphate oxidase, and Pyridoxine kinase: LOC107759856, LOC107760107, LOC107781750, LOC107790400, LOC107793750, LOC107826837
PdxS/SNZ N-terminal domain, and Glutaminase complex: LOC107769831, LOC107780413, LOC107805188, LOC107819695, Pdx2, Pdx1-B
SGNH hydrolase-type esterase domain, and Four repeated domains in the Fasciclin I family of proteins, present in many other contexts.: LOC107766005, LOC107769850, LOC107800871, LOC107809713, LOC107811714
Mixed, incl. Ras GTPase-activating protein-binding protein, and Pumilio homology domain: LOC107761857, LOC107762074, LOC107762936, LOC107764538, LOC107764857, LOC107766528, LOC107768470, LOC107768514, LOC107771741, LOC107774881, LOC107775849, LOC107777366, LOC107777572, LOC107781059, LOC107782916, LOC107783662, LOC107784945, LOC107786023, LOC107786510, LOC107787063, LOC107787228, LOC107788279, LOC107788677, LOC107789259, LOC107792292, LOC107793448, LOC107794520, LOC107794752, LOC107799286, LOC107803330, LOC107803666, LOC107805685, LOC107808171, LOC107809428, LOC107812715, LOC107812853, LOC107813125, LOC107813212, LOC107816753, LOC107816819, LOC107819445, LOC107819466, LOC107827427, LOC107828552, LOC107828985, LOC107829551, LOC107830249, LOC107830753, LOC107830813, CRK1
